EMBL GEMs Gordonia aichiensis NBRC 108223: Alternate Carbon Metabolism
Organism: Gordonia aichiensis NBRC 108223
82 reactions and 72 genes.
The model file names no subsystems; reactions are grouped by the subsystem or pathway that their identifiers have in BiGG, VMH, KEGG or MetaCyc, so a group may be only a fragment of its pathway.

1. S-Propane-1,2-diol facilitated transport (12PPDt)
   (S)-Propane-1,2-diol [extracellular space] <-> (S)-Propane-1,2-diol [cytosol]
   Genes: WP_005178849.1

2. Lacaldehyde reductase (S-propane-1,2-diol forming) (LCARS), EC 1.1.1.77
   H+ + L-Lactaldehyde + NADH <-> (S)-Propane-1,2-diol + NAD+  (cytosol)
   Genes: WP_005168862.1

3. 2hh24dd hydratase (2HH24DDH1)
   H2O + 2-Hydroxyhepta-2-4-dienedioate -> 2,4-Dihydroxyhept-2-enedioate  (cytosol)
   Genes: WP_005172433.1

4. 2,4-dihydroxyhept-2-ene-1,7-dioic acid aldolase (DHEDAA), EC 4.1.2.52
   2,4-Dihydroxyhept-2-enedioate -> Pyruvate + Succinic semialdehyde  (cytosol)

5. Methylisocitrate lyase (MCITL2), EC 4.1.3.30
   Methylisocitrate <-> Pyruvate + Succinate  (cytosol)
   Genes: WP_005173978.1

6. 3-hydroxycinnamate hydroxylase (3HCINNMH), EC 1.14.13.127
   3-hydroxycinnamic acid + H+ + NADH + O2 -> 2,3-dihydroxicinnamic acid + H2O + NAD+  (cytosol)
   Genes: WP_005169212.1

7. 2,3-dihydroxycinnamate 1,2-dioxygenase (DHCINDO), EC 1.13.11.16
   2,3-dihydroxicinnamic acid + O2 -> H+ + 2-hydroxy-6-ketononatrienedioate  (cytosol)
   Genes: WP_005175433.1

8. 2-hydroxy-6-ketononotrienedioate hydrolase (HKNTDH), EC 3.7.1.14
   H2O + 2-hydroxy-6-ketononatrienedioate -> Fumarate + H+ + 2-Oxopent-4-enoate  (cytosol)
   Genes: WP_005178060.1

9. 2-oxopent-4-enoate hydratase (OP4ENH), EC 4.2.1.80
   H2O + 2-Oxopent-4-enoate -> 4-Hydroxy-2-oxopentanoate  (cytosol)
   Genes: WP_005172433.1 or WP_005180094.1 or WP_005180152.1

10. 4-hydroxy-2-oxopentanoate aldolase (HOPNTAL), EC 4.1.3.39
   4-Hydroxy-2-oxopentanoate -> Acetaldehyde + Pyruvate  (cytosol)
   Genes: WP_005172438.1 or WP_005180159.1

11. Aldehyde dehydrogenase (acetaldehyde, NAD) (ALDD2x), EC 1.2.1.5
   Acetaldehyde + H2O + NAD+ -> Acetate + 2 H+ + NADH  (cytosol)
   Genes: WP_005168872.1 or WP_005169323.1 or WP_005170063.1 or WP_005175218.1

12. Aldehyde dehydrogenase (acetaldehyde, NADP) (ALDD2y), EC 1.2.1.5
   Acetaldehyde + H2O + NADP+ -> Acetate + 2 H+ + NADPH  (cytosol)
   Genes: WP_005175218.1

13. 3-(3-hydroxy-phenyl)propionate hydroxylase (3HPPPNH), EC 1.14.13.127
   3-(3-hydroxy-phenyl)propionate + H+ + NADH + O2 -> 3-(2,3-Dihydroxyphenyl)propanoate + H2O + NAD+  (cytosol)
   Genes: WP_005169212.1

14. 2,3-dihydroxypheylpropionate 1,2-dioxygenase (HPPPNDO), EC 1.13.11.16
   3-(2,3-Dihydroxyphenyl)propanoate + O2 -> H+ + 2-Hydroxy-6-oxonona-2,4-diene-1,9-dioate  (cytosol)
   Genes: WP_005175433.1

15. 2-hydroxy-6-ketonona-2,4-dienedioic acid hydrolase (HKNDDH), EC 3.7.1.14
   H2O + 2-Hydroxy-6-oxonona-2,4-diene-1,9-dioate -> H+ + 2-Oxopent-4-enoate + Succinate  (cytosol)
   Genes: WP_005178060.1

16. 5-dehydro-D-gluconate reductase (5DGLCNR), EC 1.1.1.69
   5-Dehydro-D-gluconate + H+ + NADPH <-> D-Gluconate + NADP+  (cytosol)
   Genes: WP_005175029.1

17. Gluconokinase (GNK), EC 2.7.1.12
   ATP + D-Gluconate -> 6-Phospho-D-gluconate + ADP + H+  (cytosol)
   Genes: WP_005177912.1

18. N-Acetylneuraminate lyase (ACNML), EC 4.1.3.3
   N-Acetylneuraminate -> N-Acetyl-D-mannosamine + Pyruvate  (cytosol)

19. N-acetyl-D-mannosamine kinase (AMANK), EC 2.7.1.60
   N-Acetyl-D-mannosamine + ATP -> N-Acetyl-D-mannosamine 6-phosphate + ADP + H+  (cytosol)

20. N-acetylmannosamine 6-phosphate epimerase (AMANAPEr), EC 5.1.3.9
   N-Acetyl-D-mannosamine 6-phosphate <-> N-Acetyl-D-glucosamine 6-phosphate  (cytosol)

21. Alcohol dehydrogenase (methanol) (ALCD1), EC 1.1.1.244
   Methanol + NAD+ <-> Formaldehyde + H+ + NADH  (cytosol)
   Genes: WP_052004089.1

22. Alcohol dehydrogenase (glycerol) (ALCD19), EC 1.1.1.72
   D-Glyceraldehyde + H+ + NADH <-> Glycerol + NAD+  (cytosol)
   Genes: WP_005170062.1 or WP_005172174.1 or WP_005173993.1

23. Glycerol kinase (GLYK), EC 2.7.1.30
   ATP + Glycerol -> ADP + Glycerol 3-phosphate + H+  (cytosol)
   Genes: WP_005178846.1

24. Glycerol-3-phosphatase (G3PT), EC 3.1.3.21
   Glycerol 3-phosphate + H2O -> Glycerol + Phosphate  (cytosol)
   Genes: WP_005177257.1 or WP_005178922.1

25. Alcohol dehydrogenase (butanol) (ALCD4), EC 1.1.1, 1.1.1.-
   NAD+ + Butanol <-> Butanal + H+ + NADH  (cytosol)
   Genes: WP_005173993.1 or WP_052004089.1

26. Aldehyde dehydrogenase (butanal, NAD) (ALDD4)
   Butanal + H2O + NAD+ -> Butyrate (n-C4:0) + 2 H+ + NADH  (cytosol)
   Genes: WP_005170063.1

27. Acetyl-CoA:butyrate-CoA transferase (BUTCT), EC 2.8.3.8
   Acetyl-CoA + Butyrate (n-C4:0) -> Acetate + Butanoyl-CoA  (cytosol)

28. Aldehyde dehydrogenase (phenylacetaldehyde, NAD) (ALDD19xr), EC 1.2.1.5
   H2O + NAD+ + Phenylacetaldehyde <-> 2 H+ + NADH + Phenylacetic acid  (cytosol)
   Genes: WP_005168872.1 or WP_005175763.1

29. Phenylacetate-CoA ligase (PACCOAL), EC 6.2.1.30
   ATP + CoA + Phenylacetic acid -> AMP + Phenylacetyl-CoA + Diphosphate  (cytosol)
   Genes: WP_005178878.1

30. Ring 1,2-phenylacetyl-CoA epoxidase (NADPH) (PACCOAE)
   H+ + NADPH + O2 + Phenylacetyl-CoA -> H2O + NADP+ + Ring 1,2-epoxyphenylacetyl-CoA  (cytosol)

31. Ring 1,2-epoxyphenylacetyl-CoA isomerase (oxepin-CoA forming) (REPHACCOAI)
   Ring 1,2-epoxyphenylacetyl-CoA <-> 2-oxepin-2(3H)-ylideneacetyl-CoA  (cytosol)
   Genes: WP_083859059.1 or WP_085950637.1

32. Oxepin-CoA hydrolase/ 3-oxo-5,6-dehydrosuberyl-CoA semialdehyde dehydrogenase (NADP+) (OXCOAHDH)
   2-oxepin-2(3H)-ylideneacetyl-CoA + 2 H2O + NADP+ -> 3-oxo-5,6-dehydrosuberyl-CoA + 2 H+ + NADPH  (cytosol)
   Genes: WP_005178906.1

33. 3-oxo-5,6-dehydrosuberyl-CoA thiolase (OXDHCOAT), EC 2.3.1.223
   3-oxo-5,6-dehydrosuberyl-CoA + CoA -> 2,3-dehydroadipyl-CoA + Acetyl-CoA  (cytosol)
   Genes: (WP_005172648.1 and WP_083859059.1) or (WP_005172648.1 and WP_085950637.1)

34. 2,3-dehydroadipyl-CoA hydratase (DHACOAH), EC 4.2.1.17
   2,3-dehydroadipyl-CoA + H2O <-> (3S)-3-Hydroxyadipyl-CoA  (cytosol)
   Genes: WP_005169280.1

35. 3-hydroxyadipyl-CoA dehydrogenase (NAD+) (HADPCOADH3), EC 1.1.1.35
   (3S)-3-Hydroxyadipyl-CoA + NAD+ <-> H+ + NADH + 3-Oxoadipyl-CoA  (cytosol)

36. Aldehyde dehydrogenase (propanal, NADP) (ALDD3y)
   H2O + NADP+ + Propanal -> 2 H+ + NADPH + Propionate (n-C3:0)  (cytosol)
   Genes: WP_005175218.1

37. Acetate-CoA ligase (ADP-forming) (ACCOAL), EC 6.2.1.13
   ATP + CoA + Propionate (n-C3:0) -> ADP + Phosphate + Propanoyl-CoA  (cytosol)
   Genes: WP_005174549.1 or WP_005175081.1

38. 2-methylcitrate synthase (MCITS), EC 2.3.3.5
   H2O + Oxaloacetate + Propanoyl-CoA -> 2-Methylcitrate + CoA + H+  (cytosol)

39. 2-methylcitrate dehydratase (MCITD), EC 4.2.1.79
   2-Methylcitrate -> Cis-2-Methylaconitate + H2O  (cytosol)
   Genes: WP_005173980.1

40. 2-methylisocitrate dehydratase (MICITDr), EC 4.2.1.99
   Cis-2-Methylaconitate + H2O <-> Methylisocitrate  (cytosol)

41. Arginine deiminase (ARGDr), EC 3.5.3.6
   L-Arginine + H2O -> L-Citrulline + Ammonium  (cytosol)
   Genes: WP_005179630.1

42. 3,5-cyclic-nucleotide phosphodiesterase (CDGUNPD)
   H2O + Cyclic diguanosine monophosphate -> H+ + 5-Phosphoguanylyl(3->5)guanosine  (cytosol)
   Genes: WP_005169604.1 or WP_005169610.1 or WP_005178200.1 or WP_005179032.1 or WP_005180525.1 or WP_052003923.1

43. Deoxyribokinase (DRBK), EC 2.7.1.15
   ATP + Deoxyribose -> 2-Deoxy-D-ribose 5-phosphate + ADP + H+  (cytosol)
   Genes: WP_005177354.1

44. Deoxyribose-phosphate aldolase (DRPA), EC 4.1.2.4
   2-Deoxy-D-ribose 5-phosphate -> Acetaldehyde + Glyceraldehyde 3-phosphate  (cytosol)
   Genes: WP_005172108.1

45. D(-)-tartrate dehydratase (DTARTD), EC 4.2.1.81
   D-tartrate -> H2O + Oxaloacetate  (cytosol)
   Genes: WP_005174873.1

46. Fructose-1-phosphate kinase (FRUK), EC 2.7.1.56
   ATP + D-Fructose 1-phosphate -> ADP + D-Fructose 1,6-bisphosphate + H+  (cytosol)
   Genes: WP_005172922.1

47. Hydroxypyruvate isomerase (HPYRI), EC 5.3.1.22
   Hydroxypyruvate <-> 2-Hydroxy-3-oxopropanoate  (cytosol)
   Genes: WP_005179119.1

48. Tartronate semialdehyde reductase (TRSARr), EC 1.1.1.60
   2-Hydroxy-3-oxopropanoate + H+ + NADH <-> (R)-Glycerate + NAD+  (cytosol)
   Genes: WP_005179121.1

49. Lactaldehyde dehydrogenase (LCADi), EC 1.2.1.22
   H2O + L-Lactaldehyde + NAD+ -> 2 H+ + L-Lactate + NADH  (cytosol)
   Genes: WP_005170063.1 or WP_005172174.1 or WP_005175218.1

50. Methylmalonyl-CoA mutase (MMM2), EC 5.4.99.2
   Succinyl-CoA -> (R)-Methylmalonyl-CoA  (cytosol)
   Genes: WP_005173471.1 and WP_005173473.1

51. Methylmalonyl-CoA epimerase (MME), EC 5.1.99.1
   (R)-Methylmalonyl-CoA <-> (S)-Methylmalonyl-CoA  (cytosol)
   Genes: WP_005170149.1 or WP_040519072.1

52. Methylmalonyl-CoA decarboxylase (MMCD), EC 4.1.1.9
   H+ + (S)-Methylmalonyl-CoA -> CO2 + Propanoyl-CoA  (cytosol)

53. Phosphoglycolate phosphatase (PGLYCP), EC 3.1.3.18
   2-Phosphoglycolate + H2O -> Glycolate + Phosphate  (cytosol)
   Genes: WP_005174477.1 or WP_005178632.1 or WP_005180676.1

54. Glycolate oxidase (GLYCTO2)
   Glycolate + Ubiquinone-8 -> Glyoxylate + Ubiquinol-8  (cytosol)
   Genes: WP_040519045.1

55. Glycolate oxidase (GLYCTO3)
   Glycolate + Menaquinone 8 -> Glyoxylate + Menaquinol 8  (cytosol)
   Genes: WP_040519045.1

56. Glycolate oxidase (GLYCTO4)
   2-Demethylmenaquinone 8 + Glycolate -> 2-Demethylmenaquinol 8 + Glyoxylate  (cytosol)
   Genes: WP_040519045.1

57. Phosphomannomutase (PMANM), EC 5.4.2.8
   D-Mannose 1-phosphate <-> D-Mannose 6-phosphate  (cytosol)
   Genes: WP_005174024.1 or WP_005174176.1

58. Mannose-6-phosphate isomerase (MAN6PI), EC 5.3.1.8
   D-Mannose 6-phosphate <-> D-Fructose 6-phosphate  (cytosol)
   Genes: WP_005171281.1

59. D-fructose 6-phosphate phosphatase (F6PP)
   D-Fructose 6-phosphate + H2O -> D-Fructose + Phosphate  (cytosol)
   Genes: WP_005177257.1 or WP_005178922.1

60. Hexokinase (D-fructose:ATP) (HEX7), EC 2.7.1.4
   ATP + D-Fructose -> ADP + D-Fructose 6-phosphate + H+  (cytosol)
   Genes: WP_040518400.1

61. Mannose 6-phosphate phosphatase (MN6PP)
   H2O + D-Mannose 6-phosphate -> D-Mannose + Phosphate  (cytosol)
   Genes: WP_005177257.1 or WP_005178922.1 or WP_005179816.1

62. Hexokinase (D-mannose:ATP) (HEX4), EC 2.7.1.7
   ATP + D-Mannose -> ADP + H+ + D-Mannose 6-phosphate  (cytosol)

63. Taurine dioxygenase (TAUDO), EC 1.14.11.17
   2-Oxoglutarate + O2 + Taurine -> Aminoacetaldehyde + CO2 + H+ + Sulfite + Succinate  (cytosol)
   Genes: WP_085950597.1

64. UDPglucose 4-epimerase (UDPG4E), EC 5.1.3.2
   UDPglucose <-> UDPgalactose  (cytosol)
   Genes: WP_005170001.1 or WP_040517420.1 or WP_040517790.1

65. 3-methyl-2-oxopentanoate dehydrogenase (ferredoxin) (VOR3b)
   (S)-3-Methyl-2-oxopentanoate + CoA + Ferredoxin (oxidized form 4:2) <-> CO2 + H+ + 2-Methylbutanoyl-CoA + Ferredoxin (reduced form 4:2)  (cytosol)

66. Xylose isomerase (XYLI1), EC 5.3.1.5
   D-Xylose <-> D-Xylulose  (cytosol)

67. Xylulokinase (XYLK), EC 2.7.1.17
   ATP + D-Xylulose -> ADP + H+ + D-Xylulose 5-phosphate  (cytosol)

68. Amylomaltase (maltotriose) (AMALT1), EC 2.4.1.25
   Maltose + Maltotriose -> D-Glucose + Maltotetraose  (cytosol)
   Genes: WP_005170704.1

69. Amylomaltase (maltotetraose) (AMALT2), EC 2.4.1.25
   Maltose + Maltotetraose -> D-Glucose + Maltopentaose  (cytosol)
   Genes: WP_005170704.1

70. Amylomaltase (maltopentaose) (AMALT3), EC 2.4.1.25
   Maltose + Maltopentaose -> D-Glucose + Maltohexaose  (cytosol)
   Genes: WP_005170704.1

71. Amylomaltase (maltohexaose) (AMALT4), EC 2.4.1.25
   Maltose + Maltohexaose -> D-Glucose + Maltoheptaose  (cytosol)
   Genes: WP_005170704.1

72. Maltodextrin phosphorylase (maltopentaose) (MLTP1), EC 2.4.1.1
   Maltopentaose + Phosphate <-> D-Glucose 1-phosphate + Maltotetraose  (cytosol)

73. Phosphoglucomutase (PGMT), EC 5.4.2.5
   D-Glucose 1-phosphate <-> D-Glucose 6-phosphate  (cytosol)
   Genes: WP_005170884.1 or WP_005175686.1 or WP_040518732.1

74. Alpha,alpha-trehalose-phosphate synthase (UDP-forming) (TRE6PS), EC 2.4.1.15
   D-Glucose 6-phosphate + UDPglucose -> H+ + Alpha,alpha'-Trehalose 6-phosphate + UDP  (cytosol)
   Genes: WP_052003937.1

75. Trehalose-phosphatase (TRE6PP), EC 3.1.3.12
   H2O + Alpha,alpha'-Trehalose 6-phosphate -> Phosphate + Trehalose  (cytosol)
   Genes: WP_005172208.1

76. Maltose trehalose isomerase (MTI), EC 5.4.99.16
   Trehalose <-> Maltose  (cytosol)

77. Maltodextrin glucosidase (maltotetraose) (MLTG2)
   H2O + Maltotetraose -> D-Glucose + Maltotriose  (cytosol)
   Genes: WP_005174699.1

78. Maltodextrin glucosidase (maltotriose) (MLTG1), EC 3.2.1.20
   H2O + Maltotriose -> D-Glucose + Maltose  (cytosol)
   Genes: WP_005174699.1

79. Formyl-CoA Transferase (FORCT), EC 2.8.3.16
   Formyl-CoA + Oxalate <-> Formate + Oxalyl-CoA  (cytosol)
   Genes: WP_005172370.1

80. Oxalyl-CoA decarboxylase (OXCDC), EC 4.1.1.8
   H+ + Oxalyl-CoA -> CO2 + Formyl-CoA  (cytosol)

81. Ribose 5-phosphate phosphatase (R5PP)
   H2O + Alpha-D-Ribose 5-phosphate -> Phosphate + D-Ribose  (cytosol)
   Genes: WP_005177257.1 or WP_005178922.1

82. Ribokinase (RBK), EC 2.7.1.15
   ATP + D-Ribose -> ADP + H+ + Alpha-D-Ribose 5-phosphate  (cytosol)
   Genes: WP_005177354.1

Genes: WP_005178849.1, WP_005172433.1, WP_005169212.1, WP_005175029.1, WP_005174549.1, WP_005175081.1, WP_052004089.1, WP_005170062.1, WP_005172174.1, WP_005173993.1, WP_005168872.1, WP_005175763.1, WP_005169323.1, WP_005170063.1, WP_005175218.1, WP_005170704.1, WP_005179630.1, WP_005169604.1, WP_005169610.1, WP_005178200.1, WP_005179032.1, WP_005180525.1, WP_052003923.1, WP_005169280.1, WP_005175433.1, WP_005177354.1, WP_005172108.1, WP_005174873.1, WP_005177257.1, WP_005178922.1, WP_005172370.1, WP_005172922.1, WP_040519045.1, WP_005178846.1, WP_005177912.1, WP_040518400.1, WP_005178060.1, WP_005172438.1, WP_005180159.1, WP_005179119.1, WP_005168862.1, WP_005171281.1, WP_005173980.1, WP_005173978.1, WP_005174699.1, WP_005170149.1, WP_040519072.1, WP_005173471.1, WP_005173473.1, WP_005179816.1, WP_005180094.1, WP_005180152.1, WP_005178906.1, WP_005172648.1, WP_083859059.1, WP_085950637.1, WP_005178878.1, WP_005174477.1, WP_005178632.1, WP_005180676.1, WP_005170884.1, WP_005175686.1, WP_040518732.1, WP_005174024.1, WP_005174176.1, WP_085950597.1, WP_005172208.1, WP_052003937.1, WP_005179121.1, WP_005170001.1, WP_040517420.1, WP_040517790.1